Hepatitis C - Symphalangus syndactylus (siamang)
KEGG pathway ssyn05160
Organism: Symphalangus syndactylus (siamang) (Eukaryotes > Animals > Mammals > Primates)
Projected from a reference pathway through KEGG orthologs, so not all of it need apply to this organism.
Class: Human Diseases > Infectious disease: viral

Interactions and regulation (reference wiring, genes placed by orthology)
  Key: -> activation, -| inhibition, => induced expression, =| repressed expression, --- binding, -+- dissociation, ..> indirect effect, -/- lost interaction, ... state change.
  2-5A -> OAS3/OAS2/OAS1; RNASEL
  129478535 [RIGI] -> MAVS
  MAVS -> CHUK/IKBKB/IKBKG (indirect effect)
  MAVS --- TRAF3
  TRAF3 -> the complex of TBK1 + IKBKE (indirect effect)
  the complex of TBK1 + IKBKE -> IRF3/IRF7 (phosphorylation)
  IRF3/IRF7 => IFNA6 group (IFNA6, IFNB1, 129490328 [IFNA], 129490329 [IFNA], 129490331 [IFNA], 129490333 [IFNA], 129490334 [IFNA], 129490335 [IFNA], 129490336 [IFNA], 129490337 [IFNA], 129490338 [IFNA], 129490339 [IFNA]); IFNG; TNF; CXCL10
  CHUK/IKBKB/IKBKG phosphorylates NFKBIA
  NFKB1/RELA -+- NFKBIA
  NFKB1/RELA => TNF; CXCL10
  EIF2AK2 -> 129480465 [IFIT1]/129480466 [IFIT1]; EIF2S1
  EIF2AK2 -> CHUK/IKBKB/IKBKG (phosphorylation)
  129480465 [IFIT1]/129480466 [IFIT1] -| EIF3E
  TLR3 -> TICAM1/129458821 [TRIF]
  TICAM1/129458821 [TRIF] -> TRAF3; the complex of TRAF6 + RIPK1
  IFNA6 group -> the complex of IFNAR1 + IFNAR2
  the complex of IFNAR1 + IFNAR2 --- JAK1/TYK2
  JAK1/TYK2 -> STAT1/STAT2 (phosphorylation)
  STAT1/STAT2 --- IRF9
  IRF9 => OAS3/OAS2/OAS1; EIF2AK2; 129480465 [IFIT1]/129480466 [IFIT1]; IRF7; MX2/MX1; 129467565 [RSAD2]
  SOCS3 -| STAT1/STAT2
  EGF -> EGFR
  EGFR --- GRB2
  GRB2 --- SOS1/SOS2
  SOS1/SOS2 -> HRAS/KRAS/NRAS
  HRAS/KRAS/NRAS -> BRAF/RAF1/ARAF
  BRAF/RAF1/ARAF -> MAP2K1/MAP2K2
  MAP2K1/MAP2K2 -> MAPK1/MAPK3 (phosphorylation)
  PIK3R2 group (PIK3R2, PIK3R1, PIK3R3, PIK3CD, PIK3CB, PIK3CA) -> Phosphatidylinositol-3,4,5-trisphosphate
  Phosphatidylinositol-3,4,5-trisphosphate -> AKT3/AKT2/AKT1 (phosphorylation)
  AKT3/AKT2/AKT1 -| GSK3B; BAD; CDKN1A (phosphorylation)
  GSK3B -| CTNNB1
  PPP2R1A group (PPP2R1A, PPP2R1B, PPP2R2D, PPP2R2C, PPP2R2B, PPP2R2A, PPP2CB, PPP2CA) -| STAT1/STAT2 (indirect effect)
  PIAS1 -| STAT1/STAT2
  YWHAQ group (YWHAQ, YWHAB, YWHAZ, YWHAE, YWHAH, YWHAG, 129476322 [YWHAB_Q_Z], 129486761 [YWHAB_Q_Z]) -| BRAF/RAF1/ARAF
  TRADD -> TRAF2; FADD
  TRAF2 -> CHUK/IKBKB/IKBKG (indirect effect)
  CHUK/IKBKB/IKBKG -> NFKBIA
  FADD -> CASP8
  CASP8 -> BID; CASP3
  BID -> BAX; BAK1
  BAK1 -> CYCS group (CYCS, 129457780 [CYC], 129464216 [CYC], 129473235 [CYC], 129476232 [CYC], 129479615 [CYC], 129484990 [CYC], 129487637 [CYC], 129488785 [CYC], 129492210 [CYC])
  CYCS group -> CASP9
  CASP9 -> CASP3
  BAX -> CYCS group
  TP53 => CDKN1A
  CDKN1A -| CDK2/CDK4/CDK6
  CDK2/CDK4/CDK6 -> RB1
  RB1 -+- E2F1/E2F2/E2F3
  PSME3 -> the complex of RXRA + NR1H3
  the complex of RXRA + NR1H3 => CCND1; CDK4; MYC
  the complex of RXRA + PPARA => CCND1; CDK4; MYC
  CFLAR -| CASP8
  APAF1 --- CASP9

Genes
  PIK3CD (129472333): (RefSeq) phosphatidylinositol 4,5-bisphosphate 3-kinase catalytic subunit delta isoform isoform X3 [K00922; EC 2.7.1.153]
  PIK3CB (129491246): (RefSeq) phosphatidylinositol 4,5-bisphosphate 3-kinase catalytic subunit beta isoform isoform X1 [K00922; EC 2.7.1.153]
  PIK3CA (134733102): (RefSeq) phosphatidylinositol 4,5-bisphosphate 3-kinase catalytic subunit alpha isoform isoform X1 [K00922; EC 2.7.1.153]
  RNASEL (129458480): ribonuclease L [K01165]
  APAF1 (129460587): apoptotic protease-activating factor [K02084]
  CDK4 (129465288): cyclin-dependent kinase 4 [K02089; EC 2.7.11.22]
  CDK6 (129479499): cyclin-dependent kinase 6 [K02091; EC 2.7.11.22]
  CTNNB1 (129484046): catenin beta 1 [K02105]
  BAD (129460822): Bcl-2-antagonist of cell death [K02158]
  BAX (129459988): apoptosis regulator BAX [K02159]
  CASP3 (129481304): caspase 3 [K02187; EC 3.4.22.56]
  CDK2 (129465933): cyclin-dependent kinase 2 [K02206; EC 2.7.11.22]
  FADD (129478993): FAS-associated death domain protein [K02373]
  NFKB1 (129492054): nuclear factor NF-kappa-B p105 subunit [K02580]
  PIK3R2 (129460949): (RefSeq) phosphatidylinositol 3-kinase regulatory subunit beta [K02649]
  PIK3R1 (129467232): (RefSeq) phosphatidylinositol 3-kinase regulatory subunit alpha isoform X1 [K02649]
  PIK3R3 (129469116): (RefSeq) phosphatidylinositol 3-kinase regulatory subunit gamma isoform X1 [K02649]
  HRAS (129471483): (RefSeq) GTPase HRas isoform X2 [K02833]
  RIPK1 (129473776): receptor-interacting serine/threonine-protein kinase 1 [K02861; EC 2.7.11.1]
  GSK3B (129471539): glycogen synthase kinase 3 beta [K03083; EC 2.7.11.26]
  SOS1 (129463149): son of sevenless [K03099]
  SOS2 (129487914): son of sevenless [K03099]
  TNF (129473430): tumor necrosis factor superfamily, member 2 [K03156]
  TRADD (129492987): tumor necrosis factor receptor type 1-associated DEATH domain protein [K03171]
  TRAF2 (129478662): TNF receptor-associated factor 2 [K03173; EC 2.3.2.27]
  TRAF3 (129487417): TNF receptor-associated factor 3 [K03174]
  TRAF6 (129484229): (RefSeq) TNF receptor-associated factor 6 isoform X1 [K03175; EC 2.3.2.27]
  EIF2S1 (129488850): (RefSeq) eukaryotic translation initiation factor 2 subunit 1 [K03237]
  EIF3E (129486714): translation initiation factor 3 subunit E [K03250]
  PPP2R1A (129460685): serine/threonine-protein phosphatase 2A regulatory subunit A [K03456]
  PPP2R1B (129479627): serine/threonine-protein phosphatase 2A regulatory subunit A [K03456]
  PPP2R2D (129464183): serine/threonine-protein phosphatase 2A regulatory subunit B [K04354]
  PPP2R2C (129464325): serine/threonine-protein phosphatase 2A regulatory subunit B [K04354]
  PPP2R2B (129486207): serine/threonine-protein phosphatase 2A regulatory subunit B [K04354]
  PPP2R2A (129491424): serine/threonine-protein phosphatase 2A regulatory subunit B [K04354]
  EGF (129480246): epidermal growth factor [K04357]
  EGFR (129489915): epidermal growth factor receptor [K04361; EC 2.7.10.1]
  GRB2 (129461542): (RefSeq) growth factor receptor-bound protein 2 isoform X1 [K04364]
  BRAF (129485081): B-Raf proto-oncogene serine/threonine-protein kinase [K04365; EC 2.7.11.1]
  RAF1 (129471104): RAF proto-oncogene serine/threonine-protein kinase [K04366; EC 2.7.11.1]
  MAP2K1 (129482364): mitogen-activated protein kinase kinase 1 [K04368; EC 2.7.12.2]
  MAP2K2 (129466637): mitogen-activated protein kinase kinase 2 [K04369; EC 2.7.12.2]
  MAPK1 (129467682): mitogen-activated protein kinase 1/3 [K04371; EC 2.7.11.24]
  MAPK3 (129492526): mitogen-activated protein kinase 1/3 [K04371; EC 2.7.11.24]
  MYC (129486811): Myc proto-oncogene protein [K04377]
  PPP2CB (129491479): (RefSeq) serine\/threonine-protein phosphatase 2A catalytic subunit beta isoform [K04382; EC 3.1.3.16]
  PPP2CA (129493383): (RefSeq) serine\/threonine-protein phosphatase 2A catalytic subunit alpha isoform [K04382; EC 3.1.3.16]
  FASLG (134734793): tumor necrosis factor ligand superfamily member 6 [K04389]
  CASP8 (129488275): caspase 8 [K04398; EC 3.4.22.61]
  CASP9 (129472509): caspase 9 [K04399; EC 3.4.22.62]
  TP53 (129469721): tumor protein p53 [K04451]
  AKT3 (129458783): RAC serine/threonine-protein kinase [K04456; EC 2.7.11.1]
  AKT2 (129466472): RAC serine/threonine-protein kinase [K04456; EC 2.7.11.1]
  AKT1 (129487386): RAC serine/threonine-protein kinase [K04456; EC 2.7.11.1]
  CHUK (129467595): inhibitor of nuclear factor kappa-B kinase subunit alpha [K04467; EC 2.7.11.10]
  CCND1 (129478909): G1/S-specific cyclin-D1 [K04503]
  IFNG (129459762): interferon gamma [K04687]
  STAT3 (129469416): signal transducer and activator of transcription 3 [K04692]
  IRF9 (129489316): interferon regulatory factor 9 [K04693]
  SOCS3 (129462511): suppressor of cytokine signaling 3 [K04696]
  PIAS1 (129482341): E3 SUMO-protein ligase PIAS1 [K04706; EC 2.3.2.-]
  CFLAR (129488260): CASP8 and FADD-like apoptosis regulator [K04724]
  BID (129468118): BH3 interacting domain death agonist [K04726]
  NFKBIA (129489215): (RefSeq) NF-kappa-B inhibitor alpha [K04734]
  RELA (129469920): transcription factor p65 [K04735]
  IFNAR1 (129482939): interferon receptor 1 [K05130]
  IFNAR2 (129482940): interferon receptor 2 [K05131]
  TLR3 (129481333): toll-like receptor 3 [K05401]
  TBK1 (129466309): (RefSeq) serine\/threonine-protein kinase TBK1 isoform X2 [K05410; EC 2.7.11.10]
  IRF3 (129459934): (RefSeq) interferon regulatory factor 3 isoform X1 [K05411]
  129490328: interferon alpha [K05414]
  129490329: interferon alpha [K05414]
  IFNA6 (129490330): interferon alpha [K05414]
  129490331: interferon alpha [K05414]
  129490333: interferon alpha [K05414]
  129490334: interferon alpha [K05414]
  129490335: interferon alpha [K05414]
  129490336: interferon alpha [K05414]
  129490337: interferon alpha [K05414]
  129490338: interferon alpha [K05414]
  129490339: interferon alpha [K05414]
  IFNB1 (129490755): interferon beta [K05415]
  129458821: toll-like receptor adapter molecule 1 [K05842]
  TICAM1 (129467053): toll-like receptor adapter molecule 1 [K05842]
  CLDN6 (129462238): claudin [K06087]
  CLDN9 (129462239): claudin [K06087]
  129463653: claudin [K06087]
  129463788: claudin [K06087]
  CLDN5 (129468293): claudin [K06087]
  CLDN19 (129468911): claudin [K06087]
  CLDN7 (129470629): claudin [K06087]
  CLDN34 (129475490): claudin [K06087]
  CLDN20 (129475661): claudin [K06087]
  CLDN2 (129476477): claudin [K06087]
  CLDN25 (129478398): claudin [K06087]
  CLDN12 (129479517): claudin [K06087]
  CLDN24 (129480360): claudin [K06087]
  CLDN22 (129481286): claudin [K06087]
  CLDN8 (129481821): claudin [K06087]
  CLDN17 (129482893): claudin [K06087]
  CLDN14 (129482975): claudin [K06087]
  CLDN23 (129487683): claudin [K06087]
  CLDN15 (129489695): claudin [K06087]
  CLDN4 (129489772): claudin [K06087]
  CLDN3 (129490552): claudin [K06087]
  CLDN18 (129491772): claudin [K06087]
  CLDN16 (134732992): claudin [K06087]
  CLDN1 (134732993): claudin [K06087]
  CLDN11 (134733065): claudin [K06087]
  134734411: claudin [K06087]
  OCLN (129468023): occludin [K06088]
  CD81 (129479178): CD81 antigen [K06508]
  RB1 (129464058): retinoblastoma-associated protein [K06618]
  E2F3 (129473332): transcription factor E2F3 [K06620]
  CDKN1A (129473287): cyclin-dependent kinase inhibitor 1A [K06625]
  YWHAE (129469576): 14-3-3 protein epsilon [K06630]
  PSME3 (129469384): proteasome activator subunit 3 (PA28 gamma) [K06698]
  IKBKB (129491548): inhibitor of nuclear factor kappa-B kinase subunit beta [K07209; EC 2.7.11.10]
  IKBKG (129476172): inhibitor of nuclear factor kappa-B kinase subunit gamma [K07210]
  IKBKE (129458340): inhibitor of nuclear factor kappa-B kinase subunit epsilon [K07211; EC 2.7.11.10]
  PPARA (129468424): peroxisome proliferator-activated receptor alpha [K07294]
  KRAS (129483245): (RefSeq) GTPase KRas [K07827]
  NRAS (134734188): (RefSeq) GTPase NRas [K07828]
  RXRA (129478705): retinoid X receptor alpha [K08524]
  NR1H3 (129484152): liver X receptor alpha [K08536]
  129457780: cytochrome c [K08738]
  129464216: cytochrome c [K08738]
  129473235: cytochrome c [K08738]
  129476232: cytochrome c [K08738]
  129479615: cytochrome c [K08738]
  129484990: cytochrome c [K08738]
  129487637: cytochrome c [K08738]
  129488785: cytochrome c [K08738]
  CYCS (129490137): cytochrome c [K08738]
  129492210: cytochrome c [K08738]
  ARAF (129476389): A-Raf proto-oncogene serine/threonine-protein kinase [K08845; EC 2.7.11.1]
  E2F2 (129472292): transcription factor E2F2 [K09389]
  IRF7 (129471468): interferon regulatory factor 7 [K09447]
  JAK1 (129458731): Janus kinase 1 [K11217; EC 2.7.10.2]
  TYK2 (129460409): non-receptor tyrosine-protein kinase TYK2 [K11219; EC 2.7.10.2]
  STAT1 (129488190): signal transducer and activator of transcription 1 [K11220]
  STAT2 (129465186): signal transducer and activator of transcription 2 [K11221]
  LDLR (129460541): (RefSeq) low-density lipoprotein receptor isoform X3 [K12473]
  129478535: ATP-dependent RNA helicase DDX58 [K12646; EC 5.6.2.6]
  MAVS (129474708): mitochondrial antiviral-signaling protein [K12648]
  CXCL10 (129492237): C-X-C motif chemokine 10 [K12671]
  SCARB1 (129461213): (RefSeq) scavenger receptor class B member 1 isoform X13 [K13885]
  BAK1 (129473785): Bcl-2 homologous antagonist/killer [K14021]
  OAS3 (129459335): 2'-5'-oligoadenylate synthetase [K14216; EC 2.7.7.84]
  OAS2 (129459336): 2'-5'-oligoadenylate synthetase [K14216; EC 2.7.7.84]
  OAS1 (129459337): 2'-5'-oligoadenylate synthetase [K14216; EC 2.7.7.84]
  129480465: interferon-induced protein with tetratricopeptide repeats 1 [K14217]
  129480466: interferon-induced protein with tetratricopeptide repeats 1 [K14217]
  MX2 (129483010): interferon-induced GTP-binding protein Mx [K14754]
  MX1 (129483011): interferon-induced GTP-binding protein Mx [K14754]
  129467565: radical S-adenosyl methionine domain-containing protein 2 [K15045]
  EIF2AK2 (129461573): eukaryotic translation initiation factor 2-alpha kinase 2 [K16195; EC 2.7.11.1]
  YWHAQ (129467609): 14-3-3 protein beta/theta/zeta [K16197]
  YWHAB (129474759): 14-3-3 protein beta/theta/zeta [K16197]
  129476322: 14-3-3 protein beta/theta/zeta [K16197]
  YWHAZ (129486672): 14-3-3 protein beta/theta/zeta [K16197]
  129486761: 14-3-3 protein beta/theta/zeta [K16197]
  YWHAH (129467263): 14-3-3 protein gamma/eta [K16198]
  YWHAG (129489727): 14-3-3 protein gamma/eta [K16198]
  E2F1 (129474784): transcription factor E2F1 [K17454]
